A KEGG organism pathway
Organism: Cryptococcus depauperatus (Eukaryotes > Fungi > Basidiomycetes > Tremellomycetes)
Projected from a reference pathway through KEGG orthologs, so not all of it need apply to this organism.

Reaction sequence 1
1. D-Fructose 6-phosphate => D-Glucosamine 6-phosphate. L-Glutamine + D-Fructose 6-phosphate <=> L-Glutamate + D-Glucosamine 6-phosphate (R00768, EC 2.6.1.16). Catalysed by glutamine---fructose-6-phosphate transaminase (isomerizing): L203_100164 (91084380).
2. D-Glucosamine 6-phosphate => N-Acetyl-D-glucosamine 6-phosphate. Acetyl-CoA + D-Glucosamine 6-phosphate <=> CoA + N-Acetyl-D-glucosamine 6-phosphate (R02058, EC 2.3.1.4). Catalysed by glucosamine-phosphate N-acetyltransferase: L203_102946 (91087157).
3. N-Acetyl-D-glucosamine 6-phosphate <=> N-Acetyl-alpha-D-glucosamine 1-phosphate (R08193, EC 5.4.2.3). Catalysed by phosphoacetylglucosamine mutase: L203_102156 (91086368).
4. N-Acetyl-alpha-D-glucosamine 1-phosphate => UDP-N-acetyl-alpha-D-glucosamine. UTP + N-Acetyl-alpha-D-glucosamine 1-phosphate <=> Diphosphate + UDP-N-acetyl-alpha-D-glucosamine (R00416, EC 2.7.7.23). Catalysed by UDP-N-acetylglucosamine/UDP-N-acetylgalactosamine diphosphorylase: L203_103031 (91087242).

Reaction sequence 2
1. alpha-D-Glucose => alpha-D-Glucose 6-phosphate. ATP + alpha-D-Glucose <=> ADP + alpha-D-Glucose 6-phosphate (R01786, EC 2.7.1.1). Catalysed by hexokinase: L203_100467 (91084683), L203_102427 (91086639).
2. alpha-D-Glucose 6-phosphate <=> D-Glucose 1-phosphate. D-Glucose 1-phosphate <=> alpha-D-Glucose 6-phosphate (R00959, EC 5.4.2.2). Catalysed by phosphoglucomutase: L203_106054 (91090262).
3. D-Glucose 1-phosphate <=> UDP-glucose. UTP + D-Glucose 1-phosphate <=> Diphosphate + UDP-glucose (R00289, EC 2.7.7.9). Catalysed by UTP--glucose-1-phosphate uridylyltransferase: L203_105578 (91089787).

Reaction sequence 3
1. D-Mannose => D-Mannose 6-phosphate. ATP + D-Mannose <=> ADP + D-Mannose 6-phosphate (R01326, EC 2.7.1.1). Catalysed by hexokinase: L203_100467, L203_102427.
2. D-Mannose 6-phosphate <=> D-Mannose 1-phosphate (R01818, EC 5.4.2.8). Catalysed by phosphomannomutase: L203_102320 (91086532).
3. D-Mannose 1-phosphate <=> GDP-mannose. GTP + D-Mannose 1-phosphate <=> Diphosphate + GDP-mannose (R00885, EC 2.7.7.13). Catalysed by mannose-1-phosphate guanylyltransferase: L203_105042 (91089251).

Reaction sequence 4 (genes listed for only part of it)
1. UDP-glucose => UDP-glucuronate. UDP-glucose + H2O + 2 NAD+ <=> UDP-glucuronate + 2 NADH + 2 H+ (R00286, EC 1.1.1.22). Catalysed by UDPglucose 6-dehydrogenase: L203_102622 (91086833).
2. UDP-glucuronate => UDP-D-xylose. UDP-glucuronate <=> UDP-D-xylose + CO2 (R01384, EC 4.1.1.35). Catalysed by UDP-glucuronate decarboxylase: L203_101496 (91085709).
3. UDP-D-xylose <=> UDP-L-arabinose. Reaction R01473. No gene is listed for this step.

Further reactions
- N-Acetyl-alpha-D-galactosamine 1-phosphate <=> UDP-N-acetyl-D-galactosamine. UTP + N-Acetyl-alpha-D-galactosamine 1-phosphate <=> Diphosphate + UDP-N-acetyl-D-galactosamine (R10183, EC 2.7.7.83). Catalysed by UDP-N-acetylglucosamine/UDP-N-acetylgalactosamine diphosphorylase: L203_103031.
- D-Fructose 6-phosphate <=> D-Mannose 6-phosphate. D-Mannose 6-phosphate <=> D-Fructose 6-phosphate (R00772, EC 5.3.1.8). Catalysed by mannose-6-phosphate isomerase: L203_104558 (91088768), L203_106075 (91090283).
- UDP-glucose <=> UDP-alpha-D-galactose (R00291, EC 5.1.3.2). Catalysed by UDP-glucose 4-epimerase: L203_104770 (91088980).
- D-Glucosamine 6-phosphate => D-Fructose 6-phosphate. D-Glucosamine 6-phosphate + H2O <=> D-Fructose 6-phosphate + Ammonia (R00765, EC 3.5.99.6). Catalysed by glucosamine-6-phosphate deaminase: L203_100586 (91084802).
- UDP-N-acetyl-alpha-D-glucosamine => Chitin. UDP-N-acetyl-alpha-D-glucosamine + Chitin <=> UDP + Chitin (R02335, EC 2.4.1.16). Catalysed by chitin synthase: L203_101090 (91085304), L203_101491 (91085704), L203_102114 (91086326), L203_102786 (91086997), L203_103265 (91087476), L203_105298 (91089507), L203_105618 (91089827), L203_105759 (91089968).
- Chitin => N-Acetyl-D-glucosamine. Chitin + H2O <=> N-Acetyl-D-glucosamine + Chitin (R01206, EC 3.2.1.14). Catalysed by chitinase: L203_101379 (91085592), L203_101645 (91085858), L203_104471 (91088681).
- D-Glucosamine => D-Glucosamine 6-phosphate. ATP + D-Glucosamine <=> ADP + D-Glucosamine 6-phosphate (R01961, EC 2.7.1.1). Catalysed by hexokinase: L203_100467, L203_102427.
- Chitin => Chitosan. Chitin + n H2O <=> Chitosan + n Acetate (R02333, EC 3.5.1.41). Catalysed by chitin deacetylase: L203_103121 (91087332).
- Chitin => Chitobiose. Chitin + H2O <=> Chitobiose + Chitin (R02334, EC 3.2.1.14). Catalysed by chitinase: L203_101379, L203_101645, L203_104471.
- alpha-D-Glucose 6-phosphate <=> beta-D-Fructose 6-phosphate (R02740, EC 5.3.1.9). Catalysed by glucose-6-phosphate isomerase: L203_101875 (91086087).
- alpha-D-Glucose 6-phosphate <=> D-Fructose 6-phosphate (R13199, EC 5.3.1.9). Catalysed by glucose-6-phosphate isomerase: L203_101875.
- D-Fructose => D-Fructose 6-phosphate. ATP + D-Fructose <=> ADP + D-Fructose 6-phosphate (R00760, EC 2.7.1.1). Catalysed by hexokinase: L203_100467, L203_102427.

The pathway described above: Amino sugar and nucleotide sugar metabolism - Cryptococcus depauperatus
KEGG pathway cdep00520
Class: Metabolism > Glycan biosynthesis and metabolism

Modules complete in this genome
- UDP-Glc biosynthesis, Glc => UDP-Glc (M00549)
- UDP-GlcNAc biosynthesis, eukaryotes, Fru-6P => UDP-GlcNAc (M00892)
- GDP-Man biosynthesis, Man => GDP-Man (M01015)
- GDP-Man biosynthesis, Fru-6P => GDP-Man (M01000)
